A KEGG organism pathway
Organism: Hirundo rustica (Barn swallow) (Eukaryotes > Animals > Birds > Passeriformes)
The steps and any description are KEGG's general ones. This genome's genes are matched to them by orthology.

## Reaction sequence 1 (genes listed for only part of it)
1) [Protein]-L-serine + UDP-N-acetyl-D-galactosamine => Tn antigen. UDP-N-acetyl-D-galactosamine + [Protein]-L-serine <=> UDP + Tn antigen (R05907, EC 2.4.1.41). Catalysed by polypeptide N-acetylgalactosaminyltransferase: GALNT1 (120748610), GALNT14 (120750849), GALNT2 (120751028), GALNT4 (120751854), GALNTL6 (120753263), GALNT7 (120753424), GALNT12 (120753857), GALNT18 (120754303), GALNT16 (120754449), GALNT3 (120755012), GALNT5 (120755106), GALNT13 (120755403), GALNT11 (120757375), GALNT10 (120759184), GALNT9 (120760591), GALNT17 (120761344), GALNT15 (120762935), GALNT6 (120764698).
2) Tn antigen => Thomsen-Friedenreich antigen. UDP-D-galactose + Tn antigen <=> UDP + Thomsen-Friedenreich antigen (R05908, EC 2.4.1.122). Catalysed by glycoprotein-N-acetylgalactosamine 3-beta-galactosyltransferase: C1GALT1 (120748972); C1GALT1-specific chaperone 1: C1GALT1C1 (120765102).
3) Thomsen-Friedenreich antigen => (Gal)1 (GalNAc)1 (GlcNAc)1 (Ser/Thr)1. UDP-N-acetyl-D-glucosamine + Thomsen-Friedenreich antigen <=> UDP + G00025 (R05912, EC 2.4.1.102). Catalysed by beta-1,3-galactosyl-O-glycosyl-glycoprotein beta-1,6-N-acetylglucosaminyltransferase: GCNT1 (120765395); N-acetylglucosaminyltransferase 3, mucin type: GCNT3 (120758800); beta-1,6-N-acetylglucosaminyltransferase 4: GCNT4 (120765969).
4) From the product of step 1: Tn antigen => (GalNAc)1 (GlcNAc)1 (Ser/Thr)1. Reaction R05909. No gene is listed for this step.
5) (GalNAc)1 (GlcNAc)1 (Ser/Thr)1 => (GalNAc)1 (GlcNAc)2 (Ser/Thr)1. UDP-N-acetyl-D-glucosamine + G00028 <=> UDP + G00029 (R05915, EC 2.4.1.148). Catalysed by N-acetylglucosaminyltransferase 3, mucin type: GCNT3.
6) From the product of step 1: Tn antigen => (GalNAc)1 (GlcNAc)1 (Ser/Thr)1. UDP-N-acetyl-D-glucosamine + Tn antigen <=> UDP + G00031 (R05910, EC 2.4.1.102). Catalysed by beta-1,3-galactosyl-O-glycosyl-glycoprotein beta-1,6-N-acetylglucosaminyltransferase: GCNT1.

## Further reactions
* Tn antigen => Sialyl-Tn antigen. CMP-N-acetylneuraminate + Tn antigen <=> CMP + Sialyl-Tn antigen (R05911, EC 2.4.3.3). Catalysed by alpha-N-acetylgalactosaminide alpha-2,6-sialyltransferase (sialyltransferase 7A): ST6GALNAC1 (120761132).
* Thomsen-Friedenreich antigen => Sialyl T antigen. CMP-N-acetylneuraminate + Thomsen-Friedenreich antigen <=> CMP + Sialyl T antigen (R05913, EC 2.4.3.4). Catalysed by beta-galactoside alpha-2,3-sialyltransferase (sialyltransferase 4A): ST3GAL1 (120761191); beta-galactoside alpha-2,3-sialyltransferase (sialyltransferase 4B): ST3GAL2 (120757898).
* Sialyl T antigen => (Gal)1 (GalNAc)1 (Neu5Ac)2 (Ser/Thr)1. CMP-N-acetylneuraminate + Sialyl T antigen <=> CMP + G00027 (R05914, EC 2.4.3.3, 2.4.3.7). Catalysed by N-acetylgalactosaminide alpha-2,6-sialyltransferase (sialyltransferase 7C): ST6GALNAC3 (120756810); N-acetylgalactosaminide alpha-2,6-sialyltransferase (sialyltransferase 7D): ST6GALNAC4 (120761708); alpha-N-acetylgalactosaminide alpha-2,6-sialyltransferase (sialyltransferase 7A): ST6GALNAC1; alpha-N-acetylgalactosaminide alpha-2,6-sialyltransferase (sialyltransferase 7B): ST6GALNAC2 (120760954).
* Thomsen-Friedenreich antigen => (Gal)1 (GalNAc)1 (Neu5Ac)1 (Ser/Thr)1. CMP-N-acetylneuraminate + Thomsen-Friedenreich antigen <=> CMP + G10794 (R12704, EC 2.4.3.3). Catalysed by alpha-N-acetylgalactosaminide alpha-2,6-sialyltransferase (sialyltransferase 7A): ST6GALNAC1; alpha-N-acetylgalactosaminide alpha-2,6-sialyltransferase (sialyltransferase 7B): ST6GALNAC2.
* (GalNAc)1 (GlcNAc)1 (Ser/Thr)1 => (Gal)1 (GalNAc)1 (GlcNAc)1 (Ser/Thr)1. UDP-D-galactose + G00031 <=> UDP + G00032 (R07628, EC 2.4.1.-). Catalysed by beta-1,4-galactosyltransferase 5: B4GALT5 (120760223).

This pathway is Mucin type O-glycan biosynthesis - Hirundo rustica (Barn swallow).
KEGG pathway hrt00512
Class: Metabolism > Glycan biosynthesis and metabolism

O-glycans are a class of glycans that modify serine or threonine residues of proteins. Biosynthesis of O-glycans starts from the transfer of N-acetylgalactosamine (GalNAc) to serine or threonine. The first GalNAc may be extended with sugars including galactose, N-acetylglucosamine, fucose, or sialic acid, but not mannose, glucose, or xylose. Depending on the sugars added, there are four common O-glycan core structures, cores 1 through 4, and an additional four, cores 5 though 8. Mucins are highly O-glycosylated glycoproteins ubiquitous in mucous secretions on cell surfaces and in body fluids. Mucin O-glycans can be branched, and many sugars or groups of sugars are antigenic. Important modifications of mucin O-glycans include O-acetylation of sialic acid and O-sulfation of galactose and N-acetylglucosamine.
